Fatty acid biosynthesis in Fusobacterium necrogenes

Class: Lipid metabolism. Proteins placed by automatic annotation (unreviewed entries).

Member: beta-ketoacyl-[acyl-carrier-protein] synthase III (EC 2.3.1.180). Genes: fabH (NCTC10723_00166, A0A377GUU6)
  malonyl-[ACP] + acetyl-CoA + H(+) = 3-oxobutanoyl-[ACP] + CO2 + CoA [RHEA:12080]
Member: 3-oxoacyl-[acyl-carrier-protein] reductase (EC 1.1.1.100). Genes: fabG (NCTC10723_01109, A0A377GXJ6)
  a (3R)-hydroxyacyl-[ACP] + NADP(+) = a 3-oxoacyl-[ACP] + NADPH + H(+) [RHEA:17397]
Member: beta-ketoacyl-[acyl-carrier-protein] synthase I (EC 2.3.1.41); beta-ketoacyl-[acyl-carrier-protein] synthase II (EC 2.3.1.179). Genes: fabF (NCTC10723_00169, A0A377GUT6)
  a fatty acyl-[ACP] + malonyl-[ACP] + H(+) = a 3-oxoacyl-[ACP] + holo-[ACP] + CO2 [RHEA:22836]
  (9Z)-hexadecenoyl-[ACP] + malonyl-[ACP] + H(+) = 3-oxo-(11Z)-octadecenoyl-[ACP] + holo-[ACP] + CO2 [RHEA:55040]
Other members. Genes: acpP (NCTC10723_00168, A0A377GUW9), accB_1 (NCTC10723_00447, A0A377GVL5)
